Protein ubiquitination in Sitophilus oryzae

Class: Protein modification. Proteins placed by automatic annotation (unreviewed entries).

Other members. Genes: LOC115874773 (A0A6J2X3X1), LOC115875634 (A0A6J2X7P0), LOC115876792 (A0A6J2XBP6), LOC115876796 (A0A6J2XBQ8), LOC115876873 (A0A6J2XCS1), LOC115877764 (A0A6J2XF10), LOC115877459 (A0A6J2XFE8), LOC115877618 (A0A6J2XFJ7), LOC115877918 (A0A6J2XG44), LOC115878165 (A0A6J2XGA8), LOC115878209 (A0A6J2XGT7), LOC115878153 (A0A6J2XHJ3), LOC115878576 (A0A6J2XHP5), LOC115878080 (A0A6J2XHX8), LOC115879003 (A0A6J2XJ40), LOC115879323 (A0A6J2XKC2), LOC115878768 (A0A6J2XKP0), LOC115878805 (A0A6J2XKU0), LOC115879800 (A0A6J2XMS5), LOC115880096 (A0A6J2XNI1), LOC115880224 (A0A6J2XNZ8), LOC115880273 (A0A6J2XP77), LOC115880498 (A0A6J2XPY9), LOC115880489 (A0A6J2XQ96), LOC115880719 (A0A6J2XQR8), LOC115880832 (A0A6J2XR49), LOC115880962 (A0A6J2XRN6), LOC115881050 (A0A6J2XRZ7), LOC115881275 (A0A6J2XST2), LOC115881699 (A0A6J2XUB5), LOC115881709 (A0A6J2XUH5), LOC115881240 (A0A6J2XV91), LOC115881475 (A0A6J2XW27), LOC115882056 (A0A6J2XW69), LOC115882783 (A0A6J2Y1U0), LOC115883369 (A0A6J2Y2V7), LOC115884028 (A0A6J2Y3E5), LOC115884383 (A0A6J2Y4S5), LOC115883844 (A0A6J2Y539), LOC115884489 (A0A6J2Y7J4), LOC115885035 (A0A6J2Y8Y4), LOC115886345 (A0A6J2YD74), LOC115886172 (A0A6J2YE00), LOC115887975 (A0A6J2YJT6), LOC115888783 (A0A6J2YKC7), LOC115888598 (A0A6J2YLE4), LOC115888521 (A0A6J2YLT8), LOC115889689 (A0A6J2YNM4), LOC115889325 (A0A6J2YPE4), LOC115889994 (A0A6J2YPK0), LOC115890548 (A0A6J2YRJ1), LOC115891005 (A0A6J2YT16), LOC115891255 (A0A6J2YTW3), LOC115890600 (A0A6J2YTW7), LOC115891340 (A0A6J2YU57), LOC115891313 (A0A6J2YWP7), LOC115891426 (A0A6J2YX12), LOC115891822 (A0A6J2YYC4), LOC115891919 (A0A6J2YYR6), LOC115891906 (A0A6J2YZX0)
